AGORA2 Bifidobacterium longum ERR2230120: Thiamine metabolism
Organism: Bifidobacterium longum ERR2230120
10 reactions and 8 genes.

- 5-amino-1-(5-phospho-D-ribosyl)imidazole + H2O → 4-Amino-5-hydroxymethyl-2-methylpyrimidine + glycolaldehyde + 0.5 O2 + phosphate in the cytosol. 4-amino-5-hydroxymethyl-2-methylpyrimidine synthetase, encoded by ERR2230120.contigs.RAST.CDS.622. MetaNetX MNXR80464.
- 4-Amino-5-hydroxymethyl-2-methylpyrimidine + ATP → 4-Amino-2-methyl-5-phosphomethylpyrimidine + ADP + H+ in the cytosol. hydroxymethylpyrimidine kinase (ATP) (EC 2.7.1.49), encoded by ERR2230120.contigs.RAST.CDS.620. MetaNetX MNXR2985.
- 4-Amino-2-methyl-5-phosphomethylpyrimidine + ATP → 2-Methyl-4-amino-5-hydroxymethylpyrimidine diphosphate + ADP in the cytosol. phosphomethylpyrimidine kinase (EC 2.7.4.7), encoded by ERR2230120.contigs.RAST.CDS.620. MetaNetX MNXR69768.
- 2-Methyl-4-amino-5-hydroxymethylpyrimidine diphosphate + 4-Methyl-5-(2-phosphoethyl)-thiazole + H+ → Diphosphate + Thiamin monophosphate in the cytosol. thiamine-phosphate diphosphorylase (EC 2.5.1.3), no gene assigned. MetaNetX MNXR55960.
- H2O + Thiamin monophosphate → phosphate + Thiamin in the cytosol. Thiamin Phosphatase (EC 3.1.3.1, 3.1.3.100, 3.1.3.2), no gene assigned. KEGG R02135; MetaNetX MNXR104823.
- ATP + Thiamin → AMP + H+ + Thiamine diphosphate in the cytosol. Thiamin Pyrophosphokinase (Ec 2.7.6.2), encoded by ERR2230120.contigs.RAST.CDS.869. KEGG R00619; MetaNetX MNXR104886.
- ATP + Thiamin monophosphate → ADP + Thiamine diphosphate in the cytosol. thiamine-phosphate kinase (EC 2.7.4.16), no gene assigned.
- 5-amino-1-(5-phospho-D-ribosyl)imidazole + H2O + NAD+ → 4-Amino-2-methyl-5-phosphomethylpyrimidine + 2 Formate + 3 H+ + NADH in the cytosol. 4-amino-2-methyl-5-phosphomethylpyrimidine synthetase, no gene assigned. MetaNetX MNXR68362.
- 4-Methyl-5-(2-hydroxyethyl)-thiazole + ATP → 4-Methyl-5-(2-phosphoethyl)-thiazole + ADP + H+ in the cytosol. hydroxyethylthiazole kinase (EC 2.7.1.50), encoded by ERR2230120.contigs.RAST.CDS.623. MetaNetX MNXR2946.
- ATP + L-cysteine + 1-deoxy-D-xylulose 5-phosphate + L-tyrosine → 4-Hydroxy-benzyl alcohol + 4-Methyl-5-(2-phosphoethyl)-thiazole + L-alanine + AMP + CO2 + H2O + H+ + Diphosphate in the cytosol. thiazole phosphate synthesis, encoded by ERR2230120.contigs.RAST.CDS.1829 and ERR2230120.contigs.RAST.CDS.1828 and unknown gene and ERR2230120.contigs.RAST.CDS.1830 and unknown gene and ERR2230120.contigs.RAST.CDS.854. MetaNetX MNXR69971.

Genes: ERR2230120.contigs.RAST.CDS.622, ERR2230120.contigs.RAST.CDS.623, ERR2230120.contigs.RAST.CDS.620, ERR2230120.contigs.RAST.CDS.1829, ERR2230120.contigs.RAST.CDS.1828, ERR2230120.contigs.RAST.CDS.1830, ERR2230120.contigs.RAST.CDS.854, ERR2230120.contigs.RAST.CDS.869